Clusters of the STRING functional association network
Organism: Rosa chinensis

LDOC1-related, and Transposase-associated domain: A0A2P6PF48, A0A2P6QS10, A0A2P6QT28, A0A2P6R7T0, A0A2P6RFR8, A0A2P6RY39
Gag-polypeptide of LTR copia-type, and Retrotransposon gag protein: A0A2P6P2R0, A0A2P6P4E8, A0A2P6P504, A0A2P6P937, A0A2P6PGG4, A0A2P6PLW1, A0A2P6PPS3, A0A2P6PZR2, A0A2P6Q059, A0A2P6Q201, A0A2P6QC49, A0A2P6QIK6, A0A2P6QN89, A0A2P6R5V4, A0A2P6RDA6, A0A2P6RHC7, A0A2P6RRK8, A0A2P6RW88, A0A2P6RWZ9, A0A2P6S0D0, A0A2P6S5T3, A0A2P6SCU2, A0A2P6SFR9
Gag-polypeptide of LTR copia-type, and Retrotransposon Copia-like, N-terminal: A0A2P6P2R0, A0A2P6P4E8, A0A2P6PLW1, A0A2P6PPS3, A0A2P6Q201, A0A2P6QIK6, A0A2P6QN89, A0A2P6R5V4, A0A2P6RRK8, A0A2P6RW88, A0A2P6S5T3, A0A2P6SFR9
Retrotransposon Copia-like, N-terminal, and Gag-polypeptide of LTR copia-type: A0A2P6P4E8, A0A2P6PPS3, A0A2P6Q201, A0A2P6QN89, A0A2P6R5V4, A0A2P6RRK8
Gag-polypeptide of LTR copia-type: A0A2P6P504, A0A2P6P937, A0A2P6PZR2, A0A2P6RDA6, A0A2P6RHC7, A0A2P6RWZ9, A0A2P6SCU2
Mixed, incl. Myosin II binding, and Synaptonemal complex: A0A2P6P8X1, A0A2P6PA27, A0A2P6PHL0, A0A2P6PIR6, A0A2P6Q0W5, A0A2P6Q2C7, A0A2P6QKU0, A0A2P6R6I4
Transport inhibitor response 1 domain, and Gag-polypeptide of LTR copia-type: A0A2P6P1Z7, A0A2P6RCK2, A0A2P6RUH6, A0A2P6S1J0, A0A2P6SL24
Mostly uncharacterized, incl. Gag-polypeptide of LTR copia-type, and FAR1 DNA binding domain: A0A2P6P1Q1, A0A2P6P3U6, A0A2P6P5I4, A0A2P6P6G9, A0A2P6PFV1, A0A2P6PGK8, A0A2P6PPJ4, A0A2P6PRC2, A0A2P6PRH2, A0A2P6PSY1, A0A2P6PTS9, A0A2P6PTW2, A0A2P6PXP1, A0A2P6PXR1, A0A2P6Q1T3, A0A2P6Q1V0, A0A2P6Q234, A0A2P6Q311, A0A2P6Q345, A0A2P6Q3G4, A0A2P6Q4C1, A0A2P6Q8J2, A0A2P6Q9L9, A0A2P6Q9P1, A0A2P6QEI6, A0A2P6QJZ1, A0A2P6QPP7, A0A2P6QRG6, A0A2P6QV30, A0A2P6QVP4, A0A2P6QWR2, A0A2P6R580, A0A2P6R7N5, A0A2P6R8I3, A0A2P6RAN9, A0A2P6RBT7, A0A2P6RDW5, A0A2P6RN67, A0A2P6RPG5, A0A2P6S2N2, A0A2P6S552, A0A2P6S892, A0A2P6S9E3, A0A2P6S9W2, A0A2P6S9W4, A0A2P6SAC5, A0A2P6SBG1, A0A2P6SC40, A0A2P6SD06, A0A2P6SD66, A0A2P6SDB1, A0A2P6SEW3, A0A2P6SN05, A0A2P6SQ10
Mostly uncharacterized, incl. Gag-polypeptide of LTR copia-type, and FAR1 DNA binding domain: A0A2P6P3U6, A0A2P6P5I4, A0A2P6P6G9, A0A2P6PFV1, A0A2P6PGK8, A0A2P6PPJ4, A0A2P6PRC2, A0A2P6PRH2, A0A2P6PTS9, A0A2P6PTW2, A0A2P6PXP1, A0A2P6PXR1, A0A2P6Q1T3, A0A2P6Q1V0, A0A2P6Q311, A0A2P6Q345, A0A2P6Q3G4, A0A2P6Q4C1, A0A2P6Q8J2, A0A2P6Q9L9, A0A2P6Q9P1, A0A2P6QEI6, A0A2P6QJZ1, A0A2P6QPP7, A0A2P6QRG6, A0A2P6QV30, A0A2P6QVP4, A0A2P6QWR2, A0A2P6R580, A0A2P6R8I3, A0A2P6RAN9, A0A2P6RBT7, A0A2P6RDW5, A0A2P6RN67, A0A2P6RPG5, A0A2P6S2N2, A0A2P6S552, A0A2P6S892, A0A2P6S9E3, A0A2P6S9W2, A0A2P6S9W4, A0A2P6SAC5, A0A2P6SBG1, A0A2P6SC40, A0A2P6SD06, A0A2P6SD66, A0A2P6SEW3, A0A2P6SN05, A0A2P6SQ10
Mostly uncharacterized, incl. Sesquiterpene synthase activity, and Protein DMP: A0A2P6P3U6, A0A2P6P6G9, A0A2P6PPJ4, A0A2P6PRC2, A0A2P6PRH2, A0A2P6Q1V0, A0A2P6Q4C1, A0A2P6Q9L9, A0A2P6QEI6, A0A2P6QRG6, A0A2P6QVP4, A0A2P6QWR2, A0A2P6R580, A0A2P6RAN9, A0A2P6RBT7, A0A2P6RDW5, A0A2P6RN67, A0A2P6RPG5, A0A2P6S552, A0A2P6S892, A0A2P6S9W2, A0A2P6S9W4, A0A2P6SAC5, A0A2P6SBG1, A0A2P6SC40, A0A2P6SQ10
Mostly uncharacterized, incl. Sesquiterpene synthase activity, and Protein DMP: A0A2P6P3U6, A0A2P6P6G9, A0A2P6PPJ4, A0A2P6PRC2, A0A2P6PRH2, A0A2P6Q4C1, A0A2P6Q9L9, A0A2P6QRG6, A0A2P6QVP4, A0A2P6RAN9, A0A2P6RDW5, A0A2P6RN67, A0A2P6RPG5, A0A2P6S552, A0A2P6S892, A0A2P6S9W2, A0A2P6S9W4, A0A2P6SAC5, A0A2P6SBG1, A0A2P6SC40, A0A2P6SQ10
Mixed, incl. Domain in the N-terminus of transcription elongation factor S-II (and elsewhere), and Protein DMP: A0A2P6P6G9, A0A2P6PRC2, A0A2P6PRH2, A0A2P6Q4C1, A0A2P6RAN9, A0A2P6RN67, A0A2P6RPG5, A0A2P6S552, A0A2P6S9W4, A0A2P6SAC5, A0A2P6SC40, A0A2P6SQ10
Mixed, incl. Domain in the N-terminus of transcription elongation factor S-II (and elsewhere), and Protein of unknown function DUF1191: A0A2P6P6G9, A0A2P6PRC2, A0A2P6Q4C1, A0A2P6S552, A0A2P6SC40
Mixed, incl. Protein of unknown function DUF1685, and Growth-regulating factor: A0A2P6RAN9, A0A2P6RN67, A0A2P6S9W4, A0A2P6SAC5, A0A2P6SQ10
Mixed, incl. Sesquiterpene synthase activity, and Vacuolar protein sorting-associated protein 62: A0A2P6P3U6, A0A2P6PPJ4, A0A2P6Q9L9, A0A2P6RDW5, A0A2P6S892, A0A2P6S9W2, A0A2P6SBG1
Mixed, incl. Retrotransposon Copia-like, N-terminal, and Rejection of pollen from other species: A0A2P6P5I4, A0A2P6PFV1, A0A2P6PGK8, A0A2P6PTS9, A0A2P6PTW2, A0A2P6PXP1, A0A2P6PXR1, A0A2P6Q1T3, A0A2P6Q311, A0A2P6Q345, A0A2P6Q3G4, A0A2P6Q8J2, A0A2P6Q9P1, A0A2P6QJZ1, A0A2P6QPP7, A0A2P6QV30, A0A2P6R8I3, A0A2P6S2N2, A0A2P6S9E3, A0A2P6SD06, A0A2P6SD66, A0A2P6SEW3, A0A2P6SN05
Mixed, incl. Retrotransposon Copia-like, N-terminal, and Myb/SANT-like domain: A0A2P6P5I4, A0A2P6PTS9, A0A2P6PXP1, A0A2P6Q311, A0A2P6Q345, A0A2P6Q8J2, A0A2P6QJZ1, A0A2P6QPP7, A0A2P6QV30, A0A2P6S9E3, A0A2P6SD06, A0A2P6SD66, A0A2P6SN05
Mixed, incl. Retrotransposon Copia-like, N-terminal, and Gag-polypeptide of LTR copia-type: A0A2P6P5I4, A0A2P6PTS9, A0A2P6Q8J2, A0A2P6QJZ1, A0A2P6QPP7, A0A2P6S9E3, A0A2P6SD06
Chaperonin-mediated protein folding, and Phosducin: A0A2P6P8W6, A0A2P6PL51, A0A2P6PLJ9, A0A2P6PMJ8, A0A2P6PPM6, A0A2P6PQR8, A0A2P6PRS4, A0A2P6PUJ7, A0A2P6PZE9, A0A2P6Q5I1, A0A2P6Q8X7, A0A2P6QCF1, A0A2P6QF01, A0A2P6QKA1, A0A2P6QPD2, A0A2P6QQ10, A0A2P6QQC4, A0A2P6QQJ5, A0A2P6QRB6, A0A2P6QS20, A0A2P6QUJ2, A0A2P6QV40, A0A2P6QWU8, A0A2P6QZ83, A0A2P6R0T5, A0A2P6R0X5, A0A2P6R4S3, A0A2P6R5V9, A0A2P6RCW0, A0A2P6RCW2, A0A2P6RD37, A0A2P6RLR9, A0A2P6RSF1, A0A2P6RUF1, A0A2P6RUW9, A0A2P6RWV4, A0A2P6S4T2, A0A2P6S694, A0A2P6S708, A0A2P6SCB6, A0A2P6SE86, A0A2P6SIG0, A0A2P6SIG1, A0A2P6SKP6
Myb/SANT-like domain, and AAA domain: A0A2P6PXP1, A0A2P6Q311, A0A2P6Q345, A0A2P6QV30, A0A2P6SN05
Chaperonin-mediated protein folding: A0A2P6P8W6, A0A2P6PL51, A0A2P6PPM6, A0A2P6PQR8, A0A2P6PRS4, A0A2P6PZE9, A0A2P6Q5I1, A0A2P6Q8X7, A0A2P6QCF1, A0A2P6QF01, A0A2P6QKA1, A0A2P6QPD2, A0A2P6QQ10, A0A2P6QQC4, A0A2P6QQJ5, A0A2P6QRB6, A0A2P6QS20, A0A2P6QUJ2, A0A2P6QV40, A0A2P6QWU8, A0A2P6QZ83, A0A2P6R0X5, A0A2P6R4S3, A0A2P6R5V9, A0A2P6RCW0, A0A2P6RCW2, A0A2P6RD37, A0A2P6RLR9, A0A2P6RSF1, A0A2P6RUF1, A0A2P6RUW9, A0A2P6RWV4, A0A2P6S4T2, A0A2P6S694, A0A2P6S708, A0A2P6SCB6, A0A2P6SE86, A0A2P6SIG0, A0A2P6SIG1
Mixed, incl. Rejection of pollen from other species, and TB2/DP1, HVA22 family: A0A2P6PFV1, A0A2P6PGK8, A0A2P6PTW2, A0A2P6PXR1, A0A2P6Q1T3, A0A2P6Q3G4, A0A2P6Q9P1, A0A2P6R8I3, A0A2P6S2N2, A0A2P6SEW3
Rejection of pollen from other species, and TB2/DP1, HVA22 family: A0A2P6PGK8, A0A2P6PTW2, A0A2P6Q3G4, A0A2P6Q9P1, A0A2P6SEW3
Chaperonin-containing T-complex, and Phosducin: A0A2P6P8W6, A0A2P6PL51, A0A2P6PQR8, A0A2P6PZE9, A0A2P6Q8X7, A0A2P6QF01, A0A2P6QRB6, A0A2P6QUJ2, A0A2P6QV40, A0A2P6R0X5, A0A2P6RCW0, A0A2P6RCW2, A0A2P6RLR9, A0A2P6RSF1, A0A2P6RUF1, A0A2P6RUW9, A0A2P6RWV4, A0A2P6S694, A0A2P6S708, A0A2P6SCB6, A0A2P6SIG0
Mixed, incl. Heavy metal-associated isoprenylated plant protein 4/7/8/17/18/19, and E3 ubiquitin-protein ligase PUB22/23/24-like: A0A2P6P1Q1, A0A2P6PSY1, A0A2P6Q234, A0A2P6R7N5, A0A2P6SDB1
E+ motif, and Pentatricopeptide repeat-containing protein At4g14850-like, plant: A0A2P6PG37, A0A2P6RBU7, A0A2P6RBV9, A0A2P6RC47, A0A2P6S0U7
Mixed, incl. Adaptor protein ClpS, core, and Methylmalonate-semialdehyde dehydrogenase: A0A2P6QP23, A0A2P6R4M2, A0A2P6RH17, A0A2P6RWL1, A0A2P6SDR4
Chaperonin-containing T-complex: A0A2P6P8W6, A0A2P6PQR8, A0A2P6PZE9, A0A2P6Q8X7, A0A2P6QF01, A0A2P6QRB6, A0A2P6QV40, A0A2P6R0X5, A0A2P6RLR9, A0A2P6RSF1, A0A2P6RUF1, A0A2P6RUW9, A0A2P6RWV4, A0A2P6S708, A0A2P6SCB6, A0A2P6SIG0
Multi antimicrobial extrusion protein, and glyceraldehyde-3-phosphate dehydrogenase (NAD+) (phosphorylating) activity: A0A2P6P444, A0A2P6P7V8, A0A2P6PAP2, A0A2P6PDM0, A0A2P6PDM1, A0A2P6PG00, A0A2P6PHB6, A0A2P6PHC0, A0A2P6PHC6, A0A2P6PHD1, A0A2P6PI79, A0A2P6PPT9, A0A2P6PPU9, A0A2P6PPW2, A0A2P6PR70, A0A2P6Q100, A0A2P6Q2P7, A0A2P6Q2Q3, A0A2P6Q2Q6, A0A2P6Q2R5, A0A2P6Q2T0, A0A2P6Q2V2, A0A2P6QAL0, A0A2P6QAM9, A0A2P6QFC7, A0A2P6QFJ7, A0A2P6QKV1, A0A2P6QVC8, A0A2P6QWD9, A0A2P6QWG4, A0A2P6QWH4, A0A2P6QWJ0, A0A2P6QYK4, A0A2P6R0R4, A0A2P6R134, A0A2P6R137, A0A2P6R1C7, A0A2P6R1C9, A0A2P6R1D0, A0A2P6R1D3, A0A2P6R1D4, A0A2P6R6K0, A0A2P6R8G6, A0A2P6R8S4, A0A2P6RDX3, A0A2P6RHA8, A0A2P6RJV2, A0A2P6RNE9, A0A2P6RNY5, A0A2P6RQ50, A0A2P6S283, A0A2P6S291, A0A2P6S647, A0A2P6S652, A0A2P6S7J8, A0A2P6S7M8, A0A2P6SCB3, A0A2P6SHP8, A0A2P6SN98
Multi antimicrobial extrusion protein, and glyceraldehyde-3-phosphate dehydrogenase (NAD+) (phosphorylating) activity: A0A2P6P444, A0A2P6P7V8, A0A2P6PAP2, A0A2P6PDM0, A0A2P6PG00, A0A2P6PHB6, A0A2P6PHC0, A0A2P6PHC6, A0A2P6PHD1, A0A2P6PI79, A0A2P6PPT9, A0A2P6PPU9, A0A2P6PPW2, A0A2P6PR70, A0A2P6Q100, A0A2P6Q2P7, A0A2P6Q2Q3, A0A2P6Q2Q6, A0A2P6Q2T0, A0A2P6Q2V2, A0A2P6QAL0, A0A2P6QAM9, A0A2P6QFC7, A0A2P6QFJ7, A0A2P6QKV1, A0A2P6QVC8, A0A2P6QWD9, A0A2P6QWG4, A0A2P6QWH4, A0A2P6QWJ0, A0A2P6QYK4, A0A2P6R0R4, A0A2P6R134, A0A2P6R137, A0A2P6R1D0, A0A2P6R1D4, A0A2P6R6K0, A0A2P6R8G6, A0A2P6R8S4, A0A2P6RDX3, A0A2P6RHA8, A0A2P6RJV2, A0A2P6RNE9, A0A2P6RNY5, A0A2P6RQ50, A0A2P6S283, A0A2P6S291, A0A2P6S647, A0A2P6S652, A0A2P6S7J8, A0A2P6S7M8, A0A2P6SCB3, A0A2P6SHP8, A0A2P6SN98
Multi antimicrobial extrusion protein, and glyceraldehyde-3-phosphate dehydrogenase (NAD+) (phosphorylating) activity: A0A2P6P444, A0A2P6P7V8, A0A2P6PAP2, A0A2P6PDM0, A0A2P6PG00, A0A2P6PHB6, A0A2P6PHC0, A0A2P6PHC6, A0A2P6PHD1, A0A2P6PI79, A0A2P6PPT9, A0A2P6PPU9, A0A2P6PPW2, A0A2P6PR70, A0A2P6Q100, A0A2P6Q2Q3, A0A2P6Q2Q6, A0A2P6QAL0, A0A2P6QAM9, A0A2P6QFC7, A0A2P6QFJ7, A0A2P6QKV1, A0A2P6QVC8, A0A2P6QWD9, A0A2P6QWG4, A0A2P6QWH4, A0A2P6QWJ0, A0A2P6QYK4, A0A2P6R0R4, A0A2P6R134, A0A2P6R137, A0A2P6R1D0, A0A2P6R1D4, A0A2P6R6K0, A0A2P6R8G6, A0A2P6R8S4, A0A2P6RDX3, A0A2P6RHA8, A0A2P6RJV2, A0A2P6RNE9, A0A2P6RNY5, A0A2P6RQ50, A0A2P6S647, A0A2P6S652, A0A2P6S7J8, A0A2P6S7M8, A0A2P6SCB3, A0A2P6SHP8, A0A2P6SN98
Multi antimicrobial extrusion protein, and Nudix hydrolase 6-like: A0A2P6P444, A0A2P6P7V8, A0A2P6PDM0, A0A2P6PG00, A0A2P6PHB6, A0A2P6PHC0, A0A2P6PHD1, A0A2P6PPT9, A0A2P6PPU9, A0A2P6PPW2, A0A2P6PR70, A0A2P6Q100, A0A2P6Q2Q3, A0A2P6Q2Q6, A0A2P6QAL0, A0A2P6QAM9, A0A2P6QFC7, A0A2P6QFJ7, A0A2P6QKV1, A0A2P6QVC8, A0A2P6QWD9, A0A2P6QWG4, A0A2P6QWH4, A0A2P6QWJ0, A0A2P6QYK4, A0A2P6R0R4, A0A2P6R134, A0A2P6R137, A0A2P6R8G6, A0A2P6R8S4, A0A2P6RDX3, A0A2P6RHA8, A0A2P6RJV2, A0A2P6RNE9, A0A2P6RNY5, A0A2P6S652, A0A2P6S7J8, A0A2P6S7M8, A0A2P6SHP8, A0A2P6SN98
MatE, and Nudix hydrolase 6-like: A0A2P6P444, A0A2P6P7V8, A0A2P6PDM0, A0A2P6PHB6, A0A2P6PHC0, A0A2P6Q100, A0A2P6Q2Q3, A0A2P6Q2Q6, A0A2P6QFC7, A0A2P6QKV1, A0A2P6QWD9, A0A2P6QWG4, A0A2P6QWH4, A0A2P6R0R4, A0A2P6R134, A0A2P6R137, A0A2P6RJV2, A0A2P6RNE9, A0A2P6RNY5, A0A2P6S652, A0A2P6SHP8
MatE: A0A2P6P7V8, A0A2P6PDM0, A0A2P6PHB6, A0A2P6PHC0, A0A2P6Q2Q3, A0A2P6Q2Q6, A0A2P6QWD9, A0A2P6QWG4, A0A2P6QWH4, A0A2P6R134, A0A2P6R137, A0A2P6RJV2, A0A2P6RNE9
Cellular response to carbon dioxide, and MatE: A0A2P6P7V8, A0A2P6PDM0, A0A2P6QWD9, A0A2P6QWH4, A0A2P6R134, A0A2P6R137, A0A2P6RJV2
Chaperonin-containing T-complex: A0A2P6P8W6, A0A2P6PQR8, A0A2P6PZE9, A0A2P6Q8X7, A0A2P6QF01, A0A2P6R0X5, A0A2P6RSF1, A0A2P6RUF1, A0A2P6RUW9, A0A2P6RWV4, A0A2P6SCB6
Mixed, incl. ELM2 domain, and glyceraldehyde-3-phosphate dehydrogenase (NAD+) (phosphorylating) activity: A0A2P6Q100, A0A2P6QKV1, A0A2P6R0R4, A0A2P6RNY5, A0A2P6S652, A0A2P6SHP8
Multi antimicrobial extrusion protein DinF-like, and Multidrug and toxic compound extrusion family, eukaryotic: A0A2P6PG00, A0A2P6PPT9, A0A2P6PPU9, A0A2P6PPW2, A0A2P6PR70, A0A2P6QAL0, A0A2P6QAM9, A0A2P6QFJ7, A0A2P6QVC8, A0A2P6QYK4, A0A2P6R8G6, A0A2P6R8S4, A0A2P6RDX3, A0A2P6RHA8, A0A2P6S7J8, A0A2P6S7M8
Multi antimicrobial extrusion protein DinF-like, and Multidrug and toxic compound extrusion family, eukaryotic: A0A2P6PG00, A0A2P6PPT9, A0A2P6PPU9, A0A2P6PPW2, A0A2P6PR70, A0A2P6QAL0, A0A2P6QYK4, A0A2P6R8G6, A0A2P6R8S4, A0A2P6RDX3, A0A2P6RHA8
Multi antimicrobial extrusion protein DinF-like, and Multidrug and toxic compound extrusion family, eukaryotic: A0A2P6PPU9, A0A2P6PPW2, A0A2P6PR70, A0A2P6QYK4, A0A2P6R8G6, A0A2P6R8S4
